Phosphatidylglycerol biosynthesis in Phytophthora rubi

Class: Phospholipid metabolism. Proteins placed by automatic annotation (unreviewed entries).

Sub-pathway: phosphatidylglycerol from CDP-diacylglycerol
Step 1 of 2: CDP-diacylglycerol--glycerol-3-phosphate 1-phosphatidyltransferase (EC 2.7.8.5). Genes: PR003_g20765 (A0A6A3J7J6)
  a CDP-1,2-diacyl-sn-glycerol + sn-glycerol 3-phosphate = a 1,2-diacyl-sn-glycero-3-phospho-(1'-sn-glycero-3'-phosphate) + CMP + H(+) [RHEA:12593]
